MapMan bin: RNA biosynthesis > organelle machinery > RNA polymerase activities > plastid-encoded RNA polymerase (PEP) complex > essential co-factor components > component PAP2/TAC2
Species: Cenchrus purpureus
Database: MapMan bin assignment (PLAZA 5.0)
Identifier: 15.6.1.2.2.2
Parent bin: RNA biosynthesis > organelle machinery > RNA polymerase activities > plastid-encoded RNA polymerase (PEP) complex > essential co-factor components

Genes assigned to this bin (2):
- GWHGAORA020339
- GWHGAORA050298
